Pathway: Pyrimidine metabolism - Sporomusa aerivorans
KEGG pathway saei00240
Organism: Sporomusa aerivorans (Prokaryotes > Bacteria > other Bacillota > Sporomusa)
Genes are placed on KEGG's reference pathway by orthology. The organism may not use every step.
Only part of this genome's gene assignments is listed here.
Class: Metabolism > Nucleotide metabolism

Reactions
(S)-Dihydroorotate <=> Orotate. (S)-Dihydroorotate + NAD+ <=> Orotate + H+ + NADH (R01869, EC 1.3.1.14). Catalysed by dihydroorotate dehydrogenase (NAD+) catalytic subunit: pyrD_2 (SATMO3_30950).
